Organism: Thermomonas brevis. Proteins placed by automatic annotation (unreviewed entries).

Member: lipid IVA 3-deoxy-D-manno-octulosonic acid transferase (EC 2.4.99.12). Genes: waaA (H9L17_06490, A0A7G9QWP7)
  lipid IVA (E. coli) + CMP-3-deoxy-beta-D-manno-octulosonate = alpha-Kdo-(2->6)-lipid IVA (E. coli) + CMP + H(+) [RHEA:28066]
Member: 3-deoxy-D-manno-octulosonic acid kinase (EC 2.7.1.166). Genes: kdkA (H9L17_04565, A0A7G9QVP9)
  an alpha-Kdo-(2->6)-lipid IVA + ATP = a 4-O-phospho-alpha-Kdo-(2->6)-lipid IVA + ADP + H(+) [RHEA:74271]

Pathway: LPS core biosynthesis (bacterial outer membrane biogenesis) in Thermomonas brevis.
